Protoporphyrin-IX biosynthesis in Gymnorhina tibicen

Class: Porphyrin-containing compound metabolism. Proteins placed by automatic annotation (unreviewed entries).

Sub-pathway: 5-aminolevulinate from glycine
Step 1 of 1: 5-aminolevulinate synthase (EC 2.3.1.37). Genes: Alas1 (GYMTIB_R08313, A0A7L1AQ24)
  succinyl-CoA + glycine + H(+) = 5-aminolevulinate + CO2 + CoA [RHEA:12921]

Sub-pathway: coproporphyrinogen-III from 5-aminolevulinate
Step 1 of 4: porphobilinogen synthase (EC 4.2.1.24). Genes: Alad (GYMTIB_R10914, A0A7L1AFR8)
  2 5-aminolevulinate = porphobilinogen + 2 H2O + H(+) [RHEA:24064]
Step 2 of 4: hydroxymethylbilane synthase (EC 2.5.1.61). Genes: Hmbs (GYMTIB_R08641, A0A7L1B1G5)
  4 porphobilinogen + H2O = hydroxymethylbilane + 4 NH4(+) [RHEA:13185]
Step 3 of 4: uroporphyrinogen-III synthase (EC 4.2.1.75). Genes: Uros (GYMTIB_R06817, A0A7L1A994)
  hydroxymethylbilane = uroporphyrinogen III + H2O [RHEA:18965]
Step 4 of 4: uroporphyrinogen decarboxylase (EC 4.1.1.37). Genes: Urod (GYMTIB_R02954, A0A7L1BEB5)
  uroporphyrinogen III + 4 H(+) = coproporphyrinogen III + 4 CO2 [RHEA:19865]
  uroporphyrinogen I + 4 H(+) = coproporphyrinogen I + 4 CO2 [RHEA:31239]

Sub-pathway: protoporphyrinogen-IX from coproporphyrinogen-III (O2 route)
Step 1 of 1: coproporphyrinogen oxidase (EC 1.3.3.3). Genes: Cpox (GYMTIB_R13411, A0A7L1B0L7)
  coproporphyrinogen III + O2 + 2 H(+) = protoporphyrinogen IX + 2 CO2 + 2 H2O [RHEA:18257]
